Pathway: Cationic antimicrobial peptide (CAMP) resistance - Pseudothermotoga lettingae
KEGG pathway tle01503
Organism: Pseudothermotoga lettingae (Prokaryotes > Bacteria > Thermotogota > Pseudothermotoga)
Projected from a reference pathway through KEGG orthologs, so not all of it need apply to this organism.
Class: Human Diseases > Drug resistance: antimicrobial

Cationic antimicrobial peptides (CAMPs) play an important role in host defense against microbial infection and are key components of the innate immune response. These are found among all classes of life ranging from prokaryotes to humans. In addition to the natural peptides, thousands of synthetic variants have been produced. CAMPs weaken the integrity of the bacterial inner and outer membranes and subsequently kill bacterial cells. On the other hand, bacteria have developed a number of mechanisms against CAMPs. These resistance mechanisms include decreased affinity to CAMPs by substitution of anionic cell surface constituents with cationic molecules; biosynthesis and crosslinking of cell envelope components; external trapping mechanisms that bind or neutralize the CAMPs by direct secretion of proteins, or the release of CAMPs binding molecules from the host cell surface; membrane efflux pumps; and production of peptidases.

## Genes
Tlet_1670: cell wall hydrolase/autolysin [K01448; EC 3.5.1.28]
Tlet_1625: ErfK/YbiS/YcfS/YnhG family protein [K19236]
Tlet_0398: protease Do [K04771; EC 3.4.21.107]
